Iqsec1
Organism: Mus musculus (translated from human by orthology)
Evidence: text mining, prediction, high-throughput screens or automatic expansion of pathway diagrams; not curated as such by hand
Identifier: E9PUA3

Text-mined or predicted regulation:
1. Transcription factors without a cited paper, each regulates transcription of Iqsec1: Adnp, Ahr, Arid2, Arid3a, Atf1, Atf2, Atf7, Bach1, Bach2, Batf, Bcl11a, Bcl6, Bhlhe22, Bhlhe40, Cbx2, Cebpd, Creb1, Creb3, Creb3l1, Crem, E2f5, E2f6, Elf1, Elf3, Erg, Esrra, Fli1, Foxk2, Foxp1, Gabpa, Gata1, Gm28047, Hif1a, Hsf1, Ikzf1, Irf1, Irf4, Kdm5b, Klf1, Klf13, Klf4, Lyl1, Maf, Mafb, Mafg, Mafk, Max, Maz, Mef2a, Meis1, Meis2, Mnt, Mxi1, Myb, Myc, Mycn, Mynn, Myod1, Neurod1, Nfe2, Nfe2l2, Nfic, Nfkb1, Nfkb2, Nr2f2, Nr4a1, Nrf1, Pax5, Pbx2, Pgr, Pknox1, Pou5f1, Rara, Rela, Relb, Runx2, Six2, Smad1, Sox6, Sp1, Sp4, Spib, Srebf1, Srf, Tal1, Tbp, Tbx21, Tcf12, Tcf3, Tcf7, Terf1, Tfap4, Twist1, Usf1, Usf2, Yy1, Zbtb7a, Zeb1, Zeb2, Zfp273, Zfp384, Zfp457, Zfp58, Zfp595, Zfp644, Zfp708, Zfp738, Zfp85, Zkscan1, Znf143, Znf207, Znf24, Znf639, Znf728, Znf750 [ReMap, DoRothEA confidence D]; Arnt, Clock, Grhl2, Klf9, Nr2f1, Runx3, Thap1 [HOCOMOCO, ReMap, DoRothEA confidence C]; Ascl1, Tead4 [JASPAR, ReMap, DoRothEA confidence C]; Cebpa, Ctcf, Egr1, Esr1, Mitf, Spi1, Stat1, Tfap2c, Znf263 [PAZAR, ReMap, DoRothEA confidence B]; E2f1, E2f4, Ets1, Fos, Foxa1, Gata3, Hnf4a, Sox2 [PAZAR, DoRothEA confidence D]; Ebf1, Jund [ARACNe-GTEx, ReMap, DoRothEA confidence C]; Runx1 [HOCOMOCO, PAZAR, ReMap, DoRothEA confidence B]